Organism: Trifolium pratense
Source: MapMan bin assignment (PLAZA 5.0)

Genes assigned to this bin (1):
- TPR.G1809

MapMan bin: Cellular respiration > oxidative phosphorylation > ATP synthase complex > membrane MF0 subcomplex > subunit d
Identifier: 2.4.6.1.4
Parent bin: Cellular respiration > oxidative phosphorylation > ATP synthase complex > membrane MF0 subcomplex
